Purine biosynthesis in Methylosinus trichosporium OB3b

Genome GCF_002752655.1 (Alphaproteobacteria); 15 of 20 orthologous groups present.

- PurF, Glutamine phosphoribosylpyrophosphate amidotransferase (COG0034; EC 2.4.2.14): CQW49_RS03770 (WP_244441345.1, 485 aa)
  5-phospho-beta-D-ribosylamine + L-glutamate + diphosphate = 5-phospho-alpha-D-ribose 1-diphosphate + L-glutamine + H2O
- PurN, Folate-dependent phosphoribosylglycinamide formyltransferase (COG0299; EC 2.1.2.2): CQW49_RS01375 (WP_003610806.1, 215 aa), CQW49_RS23485 (WP_024750077.1, 285 aa)
  N(1)-(5-phospho-beta-D-ribosyl)glycinamide + (6R)-10-formyltetrahydrofolate = N(2)-formyl-N(1)-(5-phospho-beta-D-ribosyl)glycinamide + (6S)-5,6,7,8-tetrahydrofolate + H(+)
- PurL1, Phosphoribosylformylglycinamidine (FGAM) synthase, synthetase domain (COG0046; EC 6.3.5.3): CQW49_RS11955 (WP_040566468.1, 730 aa)
  N(2)-formyl-N(1)-(5-phospho-beta-D-ribosyl)glycinamide + L-glutamine + ATP + H2O = 2-formamido-N(1)-(5-O-phospho-beta-D-ribosyl)acetamidine + L-glutamate + ADP + phosphate + H(+)
- PurL2, Phosphoribosylformylglycinamidine (FGAM) synthase, glutamine amidotransferase domain (COG0047; EC 6.3.5.3): CQW49_RS11430 (WP_003614175.1, 227 aa)
  N(2)-formyl-N(1)-(5-phospho-beta-D-ribosyl)glycinamide + L-glutamine + ATP + H2O = 2-formamido-N(1)-(5-O-phospho-beta-D-ribosyl)acetamidine + L-glutamate + ADP + phosphate + H(+)
- PurS, Phosphoribosylformylglycinamidine (FGAM) synthase, PurS subunit (COG1828; EC 6.3.5.3): CQW49_RS11435 (WP_003614174.1, 79 aa)
  N(2)-formyl-N(1)-(5-phospho-beta-D-ribosyl)glycinamide + L-glutamine + ATP + H2O = 2-formamido-N(1)-(5-O-phospho-beta-D-ribosyl)acetamidine + L-glutamate + ADP + phosphate + H(+)
- PurM, Phosphoribosylaminoimidazole (AIR) synthetase (COG0150; EC 6.3.3.1): CQW49_RS01380 (WP_003610805.1, 352 aa)
  2-formamido-N(1)-(5-O-phospho-beta-D-ribosyl)acetamidine + ATP = 5-amino-1-(5-phospho-beta-D-ribosyl)imidazole + ADP + phosphate + H(+)
- PurK, Phosphoribosylaminoimidazole carboxylase (NCAIR synthetase) (COG0026; EC 6.3.4.18): CQW49_RS21005 (WP_003614417.1, 357 aa)
  5-amino-1-(5-phospho-beta-D-ribosyl)imidazole + hydrogencarbonate + ATP = 5-carboxyamino-1-(5-phospho-D-ribosyl)imidazole + ADP + phosphate + 2 H(+)
- PurE, Phosphoribosylcarboxyaminoimidazole (NCAIR) mutase (COG0041; EC 5.4.99.18): CQW49_RS21000 (WP_040566788.1, 154 aa)
  5-carboxyamino-1-(5-phospho-D-ribosyl)imidazole + H(+) = 5-amino-1-(5-phospho-D-ribosyl)imidazole-4-carboxylate
- PurC, Phosphoribosylaminoimidazole-succinocarboxamide (SAICAR) synthase (COG0152; EC 6.3.2.6): CQW49_RS19235 (WP_003612575.1, 264 aa)
  5-amino-1-(5-phospho-D-ribosyl)imidazole-4-carboxylate + L-aspartate + ATP = (2S)-2-[5-amino-1-(5-phospho-beta-D-ribosyl)imidazole-4-carboxamido]succinate + ADP + phosphate + 2 H(+)
- PurB, Adenylosuccinate lyase (COG0015; EC 4.3.2.2): CQW49_RS16840 (WP_003608602.1, 435 aa)
  (1) N(6)-(1,2-dicarboxyethyl)-AMP = fumarate + AMP. (2) (2S)-2-[5-amino-1-(5-phospho-beta-D-ribosyl)imidazole-4-carboxamido]succinate = 5-amino-1-(5-phospho-beta-D-ribosyl)imidazole-4-carboxamide + fumarate
- PurH, Phosphoribosylaminoimidazolecarboxamide formyltransferase (AICAR transformylase) (COG0138; EC 2.1.2.3): CQW49_RS01750 (WP_003613188.1, 530 aa)
  (6R)-10-formyltetrahydrofolate + 5-amino-1-(5-phospho-beta-D-ribosyl)imidazole-4-carboxamide = 5-formamido-1-(5-phospho-D-ribosyl)imidazole-4-carboxamide + (6S)-5,6,7,8-tetrahydrofolate
- PurA, Adenylosuccinate synthase (COG0104; EC 6.3.4.4): CQW49_RS06980 (WP_003611996.1, 431 aa)
  IMP + L-aspartate + GTP = N(6)-(1,2-dicarboxyethyl)-AMP + GDP + phosphate + 2 H(+)
- GuaB, IMP dehydrogenase/GMP reductase (COG0516; EC 1.1.1.205): CQW49_RS01170 (WP_003610862.1, 497 aa)
  IMP + NAD(+) + H2O = XMP + NADH + H(+)
- GuaA1, GMP synthase, glutamine amidotransferase domain (COG0518; EC 6.3.5.2): CQW49_RS20850 (WP_003611428.1, 531 aa)
  XMP + L-glutamine + ATP + H2O = GMP + L-glutamate + AMP + diphosphate + 2 H(+)
- GuaA2, GMP synthase, PP-ATPase domain/subunit (COG0519; EC 6.3.5.2): CQW49_RS20850 (WP_003611428.1, 531 aa)
  XMP + L-glutamine + ATP + H2O = GMP + L-glutamate + AMP + diphosphate + 2 H(+)
Not found in this genome: PurD (COG0151), PurT (COG0027), PurU (COG0788), PurP (COG1759), PurO (COG3363)
